Pathway: Integrin signaling - Ziziphus jujuba (Chinese jujube)
KEGG pathway zju04518
Organism: Ziziphus jujuba (Chinese jujube) (Eukaryotes > Plants > Eudicots > Buckthorn family)
Projected from a reference pathway through KEGG orthologs, so not all of it need apply to this organism.

Interactions and regulation (reference wiring, genes placed by orthology):
  107417087 [ILK] inhibits 107412572 [GSK3B] by phosphorylation.

Genes:
  107417087: integrin-linked protein kinase 1-like [K06272; EC 2.7.11.1]
  107410932: rac-like GTP-binding protein RAC13 [K04392]
  107418460: rac-like GTP-binding protein 3 [K04392]
  107420406: rac-like GTP-binding protein RAC1 [K04392]
  107424469: rac-like GTP-binding protein RHO1 [K04392]
  107427496: rac-like GTP-binding protein 5 [K04392]
  107431777: rac-like GTP-binding protein ARAC7 [K04392]
  132803647: rac-like GTP-binding protein RAC2 isoform X2 [K04392]
  107412572: shaggy-related protein kinase kappa [K03083; EC 2.7.11.26]
  107427093: serine/threonine-protein kinase TOR isoform X3 [K07203; EC 2.7.11.1]
